Prephenate biosynthesis in Xenorhabdus kozodoii

Class: Metabolic intermediate biosynthesis. Proteins placed by automatic annotation (unreviewed entries).

Sub-pathway: prephenate from chorismate
Step 1 of 1: chorismate mutase (EC 5.4.99.5); prephenate dehydrogenase (EC 1.3.1.12). Genes: Xkoz_01406 (A0A2D0LDV5)
  chorismate = prephenate [RHEA:13897]
  prephenate + NAD(+) = 3-(4-hydroxyphenyl)pyruvate + CO2 + NADH [RHEA:13869]
Step 1 of 1: chorismate mutase (EC 5.4.99.5); prephenate dehydratase (EC 4.2.1.51). Genes: Xkoz_01407 (A0A2D0LEQ2)
  chorismate = prephenate [RHEA:13897]
  prephenate + H(+) = 3-phenylpyruvate + CO2 + H2O [RHEA:21648]
